# Toluene degradation - Candidatus Nitrospira allomarina
KEGG pathway nall00623
Organism: Candidatus Nitrospira allomarina (Prokaryotes > Bacteria > Nitrospirota > Nitrospira)
The steps and any description are KEGG's general ones. This genome's genes are matched to them by orthology.
Class: Metabolism > Xenobiotics biodegradation and metabolism

[Reactions]
- 3-Chloro-2-methyldienelactone => 3-Chloro-2-methylmaleylacetate. 3-Chloro-2-methyldienelactone + H2O <=> 3-Chloro-2-methylmaleylacetate (R09220, EC 3.1.1.45). Catalysed by carboxymethylenebutenolidase: PP769_17135.
- 2-Chloro-5-methyl-cis-dienelactone => 2-Chloro-5-methylmaleylacetate. 2-Chloro-5-methyl-cis-dienelactone + H2O <=> 2-Chloro-5-methylmaleylacetate (R09222, EC 3.1.1.45). Catalysed by carboxymethylenebutenolidase: PP769_17135.
